# RNA processing > RNA 3'-end processing > snRNA maturation > DSP snRNA processing complex > component DSP3/SIEL

Organism: Oropetium thomaeum
Source: MapMan bin assignment (PLAZA 5.0)

Genes assigned to this bin (1):
- Ot_Chr4_g00933

Identifier: 16.3.2.1.3
Parent bin: RNA processing > RNA 3'-end processing > snRNA maturation > DSP snRNA processing complex
